4-hydroxyphenylacetate degradation in Volucribacter psittacicida

Class: Aromatic compound metabolism. Proteins placed by automatic annotation (unreviewed entries).

Other members. Genes: EV694_0328 (A0A4V2PCL0)
